A KEGG organism pathway
Organism: Macrococcus brunensis (Prokaryotes > Bacteria > Bacilli > Macrococcus)
Projected from a reference pathway through KEGG orthologs, so not all of it need apply to this organism.

## Reactions
  D-Glucose 1-phosphate <=> D-Glucose 6-phosphate (R08639, EC 5.4.2.2). Catalysed by phosphoglucomutase: MGG13_04685.
  1D-myo-Inositol 3-phosphate => myo-Inositol. 1D-myo-Inositol 3-phosphate + H2O <=> myo-Inositol + Orthophosphate (R01187, EC 3.1.3.25). Catalysed by myo-inositol-1(or 4)-monophosphatase: MGG13_04370.
  D-Glucose => D-Glucose 6-phosphate. ATP + D-Glucose <=> ADP + D-Glucose 6-phosphate (R00299, EC 2.7.1.2). Catalysed by glucokinase: MGG13_06850.

This pathway is Streptomycin biosynthesis - Macrococcus brunensis.
KEGG pathway mbru00521
Class: Metabolism > Biosynthesis of other secondary metabolites
